Organism: Sisymbrium irio
Source: PlantRegMap
Method: promoter motif matches that lie in conserved elements or pass the FunTFBS conservation filter

Targets with a functional binding site (FunTFBS) (80):
676707854, 676709648, 676713618, 676714200, 676715460, 676715900, 676717210, 676717994, 676719094, 676719598, 676719600, 676719660, 676721194, 676723216, 676723284, 676723378, 676723778, 676724858, 676727132, 676727504, 676727676, 676728286, 676729208, 676730182, 676730354,
676734474, 676734476, 676734676, 676737696, 676739588, 676743198, 676744992, 676746162, 676746984, 676748264, 676749164, 676749840, 676750076, 676751248, 676752668, 676752772, 676753246, 676754522, 676754638, 676755498, 676757294, 676758112, 676758794, 676759136, 676761306,
676761438, 676763526, 676764264, 676764656, 676764910, 676767384, 676768802, 676772492, 676772708, 676774080, 676774294, 676774482, 676775326, 676778892, 676779046, 676779860, 676782020, 676782674, 676784688, 676784796, 676786602, 676788254, 676788558, 676788924, 676789996,
676790136, 676792004, 676792784, 676794170, 676794296

Targets with a motif in a conserved element (262):
676707858, 676707860, 676707932, 676708402, 676708834, 676708978, 676709362, 676710682, 676710890, 676710892, 676711388, 676713566, 676713702, 676713724, 676713824, 676714488, 676714590, 676715012, 676715056, 676715222, 676715338, 676715866, 676716014, 676716404, 676716706,
676716708, 676717176, 676717280, 676717290, 676717784, 676717786, 676717826, 676717958, 676718166, 676718232, 676718262, 676718272, 676719362, 676720408, 676720626, 676721248, 676721262, 676721534, 676721664, 676722224, 676722454, 676723592, 676723710, 676724136, 676724440,
676724596, 676724662, 676724952, 676725238, 676725294, 676725402, 676725508, 676725950, 676726056, 676726176, 676726700, 676726706, 676726998, 676727252, 676727402, 676727606, 676728018, 676729120, 676729182, 676729526, 676729614, 676730062, 676730340, 676730436, 676730692,
676730938, 676731382, 676732132, 676732816, 676733510, 676733576, 676733890, 676734206, 676734334, 676735618, 676735916, 676735918, 676737056, 676737294, 676737362, 676738050, 676738434, 676739218, 676739282, 676739544, 676740650, 676742172, 676742216, 676743672, 676743674,
676743802, 676743964, 676744186, 676745208, 676745212, 676745214, 676745298, 676745364, 676745368, 676745656, 676745676, 676745736, 676745766, 676745804, 676746332, 676746772, 676746998, 676747478, 676747488, 676747690, 676748580, 676749246, 676749258, 676749320, 676749648,
676749700, 676749760, 676749920, 676749922, 676750274, 676750292, 676750324, 676751214, 676751278, 676751380, 676751404, 676751582, 676751758, 676751820, 676752316, 676752450, 676752458, 676752528, 676752760, 676753250, 676753346, 676753728, 676754178, 676754476, 676754596,
676754750, 676754752, 676754796, 676754802, 676754834, 676755278, 676755496, 676755636, 676756230, 676756708, 676757126, 676757420, 676757458, 676758412, 676758744, 676759496, 676759498, 676760586, 676760636, 676760640, 676760758, 676760788, 676760922, 676761430, 676761454,
676762352, 676762358, 676763476, 676763630, 676764286, 676764542, 676764636, 676765048, 676765402, 676765732, 676765758, 676765792, 676766452, 676766466, 676766892, 676767568, 676767804, 676768716, 676768920, 676769310, 676770680, 676771500, 676771534, 676771564, 676772228,
676772238, 676773246, 676774218, 676774302, 676774526, 676774598, 676774600, 676774660, 676774750, 676774774, 676775722, 676775920, 676776240, 676776602, 676776732, 676777148, 676777444, 676777788, 676777914, 676777924, 676778042, 676779360, 676779412, 676779506, 676780362,
676781750, 676782678, 676784050, 676784322, 676784372, 676784650, 676785180, 676785316, 676785320, 676785958, 676786132, 676786156, 676786356, 676787010, 676787540, 676787678, 676788214, 676789050, 676789384, 676789414, 676789454, 676789480, 676789708, 676789720, 676789918,
676789946, 676790740, 676791086, 676791090, 676791226, 676791380, 676792490, 676792574, 676792716, 676794474, 676794526, 676794568

Regulon: 676742462 targets
